MapMan bin: Cellular respiration > oxidative phosphorylation > cytochrome c oxidase complex > core components > component COX3
Species: Sequoiadendron giganteum
Database: MapMan bin assignment (PLAZA 5.0)
Identifier: 2.4.5.1.3
Parent bin: Cellular respiration > oxidative phosphorylation > cytochrome c oxidase complex > core components

Genes assigned to this bin (1):
- SEGI_38498
